# minor CHO metabolism > others;redox > ascorbate and glutathione

Organism: Chlamydomonas reinhardtii
Source: MapMan bin assignment (MapMan 3, JGI v5.5)

minor CHO metabolism > others;redox > ascorbate and glutathione > ascorbate (1):
CHLRE_14g630400v5

Parent bin: minor CHO metabolism > others;redox
Child terms with annotated genes: minor CHO metabolism > others;redox > ascorbate and glutathione > ascorbate (1)
